LCN1
Organism: Bos taurus

Ligands in cell-cell communication lists:
1. SCGB1A1 (Uteroglobin): listed by ConnectomeDB2025; inferred from the human pair; PMID 16423471